Organism: Leadbetterella byssophila DSM 17132. Proteins placed by automatic annotation (unreviewed entries).

Member: 3-hydroxyacyl-CoA dehydrogenase (EC 1.1.1.35). Genes: Lbys_2827 (E4RRF6)
  a (3S)-3-hydroxyacyl-CoA + NAD(+) = a 3-oxoacyl-CoA + NADH + H(+) [RHEA:22432]

Pathway: fatty acid beta-oxidation (lipid metabolism) in Leadbetterella byssophila DSM 17132.
